One subsystem of 2529380.3 (emmamglass/ProbioticsAndWomensHealth), a genome-scale metabolic model of Kosakonia quasisacchari: 11 reactions and 15 genes.
The model file names no subsystems; reactions are grouped by the subsystem or pathway that their identifiers have in BiGG, VMH, KEGG or MetaCyc, so a group may be only a fragment of its pathway.
Identifiers like sld:T261_0279 are KEGG genes, often of other species, which seem to stand in for this genome's matching genes.

1. D-Glucuronolactone:NAD+ oxidoreductase, EC 1.2.1.3
   Glucurone + 2 H2O + NAD <=> D-Glucarate + NADH + 3 H+  (cytosol)
   Genes: sld:T261_0279 or ksa:C813_03930

2. D-Glucarate hydro-lyase, EC 4.2.1.40
   D-Glucarate <=> 5-Dehydro-4-deoxy-D-glucarate + H2O  (cytosol)
   Genes: ksa:C813_10595 or bht:DIC78_08765

3. 5-Dehydro-4-deoxy-D-glucarate tartronate-semialdehyde-lyase, EC 4.1.2.20
   5-Dehydro-4-deoxy-D-glucarate <=> Pyruvate + Tartronate semialdehyde  (cytosol)
   Genes: enr:H650_12200

4. rxn02346, EC 4.1.2.20
   Pyruvate + Tartronate semialdehyde <=> 2-Dehydro-3-deoxy-D-glucarate  (cytosol)
   Genes: enr:H650_12200

5. D-glucarate hydro-lyase, EC 4.2.1.40
   D-Glucarate <=> 2-Dehydro-3-deoxy-D-glucarate + H2O  (cytosol)
   Genes: ksa:C813_10595 or bht:DIC78_08765

6. rxn07486, EC 2.7.1.69
   L-Ascorbate + Protein N-pros-phosphohistidine <=> L-Ascorbate 6-phosphate + Protein histidine  (cytosol)
   Genes: vpn:A21D_03954 or bcir:C2I06_15950

7. L-ascorbate 6-phosphate lactonase, EC 3.1.1.-
   L-Ascorbate 6-phosphate + H2O <=> 3-keto-L-gulonate-6-phosphate  (cytosol)
   Genes: pchi:PC41400_10985 or aar:Acear_0951

8. D-galactarate hydro-lyase, EC 4.2.1.42
   D-Mucic acid => H2O + 5-Dehydro-4-deoxy-D-glucarate  (cytosol)
   Genes: enr:H650_12210 or ksa:C813_03310

9. L-Arabinono-1,4-lactone lactonohydrolase, EC 3.1.1.15
   L-Arabinono-1,4-lactone + H2O <=> L-Arabinonate + H+  (cytosol)
   Genes: lch:Lcho_3534

10. L-Galactose:Nad+ 1-Oxidoreductase, EC 1.1.1.122, 1.1.1.316
   L-Galactose + NAD <=> L-Galactono-1,4-lactone + NADH + H+  (cytosol)
   Genes: abas:ACPOL_4023

11. L-Gulono-1,4-lactone lactonohydrolase, EC 3.1.1.17, 3.1.1.25
   L-Gulonolactone + H2O <=> Gulonate + H+  (cytosol)
   Genes: mut:GVT53_12970 or enr:H650_14545

Subsystem: Ascorbate and aldarate metabolism